Pyruvate fermentation to lactate in Celeribacter persicus

Class: Fermentation. Proteins placed by automatic annotation (unreviewed entries).

Sub-pathway: (S)-lactate from pyruvate
Step 1 of 1: L-lactate dehydrogenase (EC 1.1.1.27). Genes: ldh (C8N42_108143, A0A2T5HIG2)
  (S)-lactate + NAD(+) = pyruvate + NADH + H(+) [RHEA:23444]
